Biotin metabolism - Pseudorhodobacter turbinis
KEGG pathway pseb00780
Organism: Pseudorhodobacter turbinis (Prokaryotes > Bacteria > Alphaproteobacteria > Pseudorhodobacter)
Derived from the reference map by orthology, which does not show that the pathway is active here.
Class: Metabolism > Metabolism of cofactors and vitamins

## Pimeloyl-ACP biosynthesis, BioC-BioH pathway, malonyl-ACP => pimeloyl-ACP (module M00572, partly present)
1. Malonyl-[acyl-carrier protein] => Malonyl-[acp] methyl ester. Reaction R09543. No gene is listed for this step.
2. Malonyl-[acp] methyl ester => 3-Ketoglutaryl-[acp] methyl ester. Malonyl-[acp] methyl ester + Malonyl-[acyl-carrier protein] <=> 3-Ketoglutaryl-[acp] methyl ester + CO2 + Acyl-carrier protein (R10115, EC 2.3.1.179, 2.3.1.41). Catalysed by 3-oxoacyl-[acyl-carrier-protein] synthase I: fabB (EOK75_09505); 3-oxoacyl-[acyl-carrier-protein] synthase II: fabF (EOK75_01495).
3. 3-Ketoglutaryl-[acp] methyl ester => 3-Hydroxyglutaryl-[acp] methyl ester. 3-Ketoglutaryl-[acp] methyl ester + NADPH + H+ <=> 3-Hydroxyglutaryl-[acp] methyl ester + NADP+ (R10116, EC 1.1.1.100). Catalysed by 3-oxoacyl-[acyl-carrier protein] reductase: EOK75_03475, EOK75_08720, EOK75_16235, EOK75_09070, EOK75_06125, fabG (EOK75_06150), fabG (EOK75_00880), EOK75_06285.
4. 3-Hydroxyglutaryl-[acp] methyl ester => Enoylglutaryl-[acp] methyl ester. 3-Hydroxyglutaryl-[acp] methyl ester <=> Enoylglutaryl-[acp] methyl ester + H2O (R10117, EC 4.2.1.59). Catalysed by 3-hydroxyacyl-[acyl-carrier-protein] dehydratase: fabZ (EOK75_13975).
5. Enoylglutaryl-[acp] methyl ester => Glutaryl-[acp] methyl ester. Enoylglutaryl-[acp] methyl ester + NADPH + H+ <=> Glutaryl-[acp] methyl ester + NADP+ (R10118, EC 1.3.1.10). Catalysed by enoyl-[acyl-carrier protein] reductase I: fabI (EOK75_19035), fabI (EOK75_03725), EOK75_09500.
6. Glutaryl-[acp] methyl ester => 3-Ketopimeloyl-[acp] methyl ester. Glutaryl-[acp] methyl ester + Malonyl-[acyl-carrier protein] <=> 3-Ketopimeloyl-[acp] methyl ester + CO2 + Acyl-carrier protein (R10119, EC 2.3.1.179, 2.3.1.41). Catalysed by 3-oxoacyl-[acyl-carrier-protein] synthase I: fabB; 3-oxoacyl-[acyl-carrier-protein] synthase II: fabF.
7. 3-Ketopimeloyl-[acp] methyl ester => 3-Hydroxypimeloyl-[acp] methyl ester. 3-Ketopimeloyl-[acp] methyl ester + NADPH + H+ <=> 3-Hydroxypimeloyl-[acp] methyl ester + NADP+ (R10120, EC 1.1.1.100). Catalysed by 3-oxoacyl-[acyl-carrier protein] reductase: EOK75_03475, EOK75_08720, EOK75_16235, EOK75_09070, EOK75_06125, fabG, EOK75_06285.
8. 3-Hydroxypimeloyl-[acp] methyl ester => Enoylpimeloyl-[acp] methyl ester. 3-Hydroxypimeloyl-[acp] methyl ester <=> Enoylpimeloyl-[acp] methyl ester + H2O (R10121, EC 4.2.1.59). Catalysed by 3-hydroxyacyl-[acyl-carrier-protein] dehydratase: fabZ.
9. Enoylpimeloyl-[acp] methyl ester => Pimeloyl-[acyl-carrier protein] methyl ester. Enoylpimeloyl-[acp] methyl ester + NADPH + H+ <=> Pimeloyl-[acyl-carrier protein] methyl ester + NADP+ (R10122, EC 1.3.1.10). Catalysed by enoyl-[acyl-carrier protein] reductase I: fabI, EOK75_09500.
10. Pimeloyl-[acyl-carrier protein] methyl ester => Pimeloyl-[acyl-carrier protein]. Reaction R09725. No gene is listed for this step.

## Further reactions
- Biotin => Biotinyl-5'-AMP. ATP + Biotin <=> Diphosphate + Biotinyl-5'-AMP (R01074, EC 6.3.4.15). Catalysed by BirA family transcriptional regulator, biotin operon repressor / biotin---[acetyl-CoA-carboxylase] ligase: EOK75_03515.
- Biotinyl-5'-AMP => Holo-[carboxylase]. Biotinyl-5'-AMP + Apo-[carboxylase] <=> AMP + Holo-[carboxylase] (R05145, EC 6.3.4.15). Catalysed by BirA family transcriptional regulator, biotin operon repressor / biotin---[acetyl-CoA-carboxylase] ligase: EOK75_03515.
